A KEGG organism pathway
Organism: Zerene cesonia (dogface butterfly) (Eukaryotes > Animals > Insects > Lepidoptera)
Derived from the reference map by orthology, which does not show that the pathway is active here.

Reaction sequence 1
(1) trans,trans-Farnesyl diphosphate => (2E,6E)-Farnesol. trans,trans-Farnesyl diphosphate + 2 H2O <=> (2E,6E)-Farnesol + 2 Orthophosphate (R08144, EC 3.1.3.-). Catalysed by farnesyl diphosphate phosphatase: 119833966.
(2) (2E,6E)-Farnesol => 2-trans,6-trans-Farnesal. (2E,6E)-Farnesol + NADP+ <=> 2-trans,6-trans-Farnesal + NADPH + H+ (R03264, EC 1.1.1.216). Catalysed by NADP+-dependent farnesol dehydrogenase: 119834388.
(3) 2-trans,6-trans-Farnesal => Farnesoic acid. 2-trans,6-trans-Farnesal + NAD+ + H2O <=> Farnesoic acid + NADH + H+ (R08146, EC 1.2.1.3). Catalysed by aldehyde dehydrogenase (NAD+): 119834169, 119834170, Aldh (119839577), 119840416, 119840434, 119840571.
(4) Farnesoic acid => Methyl farnesoate. Farnesoic acid + S-Adenosyl-L-methionine <=> Methyl farnesoate + S-Adenosyl-L-homocysteine (R08147, EC 2.1.1.325). Catalysed by juvenile hormone-III synthase: 119834441, 119834642.
(5) Methyl farnesoate => Juvenile hormone III. Methyl farnesoate + [Reduced NADPH---hemoprotein reductase] + Oxygen <=> Juvenile hormone III + [Oxidized NADPH---hemoprotein reductase] + H2O (R08148, EC 1.14.14.127). Catalysed by methyl farnesoate epoxidase / farnesoate epoxidase: P450 (119840891).
(6) From the product of step 3: Farnesoic acid => Juvenile hormone III acid. Farnesoic acid + [Reduced NADPH---hemoprotein reductase] + Oxygen <=> Juvenile hormone III acid + [Oxidized NADPH---hemoprotein reductase] + H2O (R10925, EC 1.14.14.128). Catalysed by methyl farnesoate epoxidase / farnesoate epoxidase: P450.
(7) Juvenile hormone III acid => Juvenile hormone III. Juvenile hormone III acid + S-Adenosyl-L-methionine <=> Juvenile hormone III + S-Adenosyl-L-homocysteine (R08151, EC 2.1.1.325). Catalysed by juvenile hormone-III synthase: 119834441, 119834642.

Reaction sequence 2
(1) 2,22,25-Trideoxyecdysone <=> 2,22-Dideoxyecdysone (R08133, EC 1.14.-.-). Catalysed by ecdysteroid 25-hydroxylase: phtm (119835297).
(2) 2,22-Dideoxyecdysone => 2-Deoxyecdysone. 2,22-Dideoxyecdysone + Oxygen + 2 Reduced adrenal ferredoxin + 2 H+ <=> 2-Deoxyecdysone + 2 Oxidized adrenal ferredoxin + H2O (R08134, EC 1.14.15.44). Catalysed by 3-dehydro-2,22-dideoxyecdysone 22-hydroxylase: dib (119831165).
(3) 2-Deoxyecdysone <=> Ecdysone (R08135, EC 1.14.-.-). Catalysed by ecdysteroid 2-hydroxylase: sad (119830643).
(4) Ecdysone => 20-Hydroxyecdysone. Ecdysone + Reduced acceptor + Oxygen <=> 20-Hydroxyecdysone + Acceptor + H2O (R02374, EC 1.14.99.22). Catalysed by ecdysone 20-monooxygenase: shd (119828929).

Further reactions
* Juvenile hormone III acid => (10S)-Juvenile hormone III acid diol. Juvenile hormone III acid + H2O <=> (10S)-Juvenile hormone III acid diol (R08152). Catalysed by juvenile hormone epoxide hydrolase: Jheh-lp1 (119833753), 119836570, Jheh-lp4 (119836619), 119836636, 119836637, Jheh-lp3 (119836711), 119836735, 119836752, 119836777.
* Juvenile hormone III => (10S)-Juvenile hormone III diol. Juvenile hormone III + H2O <=> (10S)-Juvenile hormone III diol (R08153). Catalysed by juvenile hormone epoxide hydrolase: Jheh-lp1, 119836570, Jheh-lp4, 119836636, 119836637, Jheh-lp3, 119836735, 119836752, 119836777.
* Ecdysone => 3-Dehydroecdysone. Ecdysone + Oxygen <=> 3-Dehydroecdysone + Hydrogen peroxide (R02373, EC 1.1.3.16). Catalysed by ecdysone oxidase: 119832409.
* 20-Hydroxyecdysone <=> 20,26-Dihydroxyecdysone (R08143, EC 1.14.-.-). Catalysed by 26-hydroxylase: Cyp18a1 (119835033), 119835102.
* Cholesterol => 7-Dehydrocholesterol. Cholesterol + Oxygen + NADH + H+ <=> 7-Dehydrocholesterol + NAD+ + 2 H2O (R11007, EC 1.14.19.21). Catalysed by cholesterol 7-desaturase: 119838466, nvd (119838565).
* 7-Dehydrocholesterol <=> 14alpha-Hydroxy-5beta-cholest-7-ene-3,6-dione (R08132). Catalysed by cytochrome P450 family 307 subfamily A: Cyp307a1 (119838576).
* 14alpha-Hydroxy-5beta-cholest-7-ene-3,6-dione <=> 2,22-Dideoxy-3-dehydroecdysone (R08136, EC 1.14.-.-). Catalysed by ecdysteroid 25-hydroxylase: phtm.
* 2,22-Dideoxy-3-dehydroecdysone => 3-Dehydro-2-deoxyecdysone. 2,22-Dideoxy-3-dehydroecdysone + Oxygen + 2 Reduced adrenal ferredoxin + 2 H+ <=> 3-Dehydro-2-deoxyecdysone + 2 Oxidized adrenal ferredoxin + H2O (R08138, EC 1.14.15.44). Catalysed by 3-dehydro-2,22-dideoxyecdysone 22-hydroxylase: dib.
* 3-Dehydro-2-deoxyecdysone <=> 3-Dehydroecdysone (R08139, EC 1.14.-.-). Catalysed by ecdysteroid 2-hydroxylase: sad.
* Cholesterol => 7-Dehydrocholesterol. Cholesterol + Oxygen + NADPH + H+ <=> 7-Dehydrocholesterol + NADP+ + 2 H2O (R11008, EC 1.14.19.21). Catalysed by cholesterol 7-desaturase: 119838466, nvd.

Name of this pathway: Insect hormone biosynthesis - Zerene cesonia (dogface butterfly)
KEGG pathway zce00981
Class: Metabolism > Metabolism of terpenoids and polyketides

Modules complete in this genome
* Molting hormone biosynthesis, insects, 2,22,25-trideoxyecdysone => ecdysone => 20-hydroxyecdysone (M01013)
* Juvenile hormone biosynthesis, insects, farnesyl-PP => juvenile hormone III (M01047)
